Glycolysis / Gluconeogenesis in Legionella adelaidensis 1762 AUS E
Subsystem of EMBL GEMs Legionella adelaidensis 1762 AUS E, a genome-scale metabolic model of Legionella adelaidensis 1762 AUS E. It holds 10 reactions and 14 genes.
The model file names no subsystems; reactions are grouped by the subsystem or pathway that their identifiers have in BiGG, VMH, KEGG or MetaCyc, so a group may be only a fragment of its pathway.

- Ethanol + NADP+ <-> Acetaldehyde + H+ + NADPH in the cytosol. Alcohol dehydrogenase (ethanol, NADP) (EC 1.1.1.1, 1.1.1.184, 1.1.1.2), encoded by WP_058462297.1.
- D-Glycerate 2-phosphate <-> H2O + Phosphoenolpyruvate in the cytosol. Enolase (EC 4.2.1.11), encoded by WP_058462860.1.
- ADP + H+ + Phosphoenolpyruvate -> ATP + Pyruvate in the cytosol. Pyruvate kinase (EC 2.7.1.40), encoded by WP_058461864.1 or WP_058463034.1.
- CoA + NAD+ + Pyruvate -> Acetyl-CoA + CO2 + NADH in the cytosol. Pyruvate dehydrogenase (EC 2.3.1.12), encoded by WP_058461839.1 and WP_058461840.1 and WP_058461841.1.
- ATP + H2O + Pyruvate -> AMP + 2 H+ + Phosphoenolpyruvate + Phosphate in the cytosol. Phosphoenolpyruvate synthase (EC 2.7.9.2), encoded by WP_058461731.1.
- D-Glucose 6-phosphate <-> D-Fructose 6-phosphate in the cytosol. Glucose-6-phosphate isomerase (EC 5.3.1.9), encoded by WP_058461764.1.
- D-Glycerate 2-phosphate <-> 3-Phospho-D-glycerate in the cytosol. Phosphoglycerate mutase (EC 5.4.2.12), encoded by WP_058462192.1 or WP_058463091.1.
- 3-Phospho-D-glycerate + ATP <-> 3-Phospho-D-glyceroyl phosphate + ADP in the cytosol. Phosphoglycerate kinase (EC 2.7.2.3), encoded by WP_058462934.1 or WP_058463035.1.
- Glyceraldehyde 3-phosphate + NAD+ + Phosphate <-> 3-Phospho-D-glyceroyl phosphate + H+ + NADH in the cytosol. Glyceraldehyde-3-phosphate dehydrogenase (EC 1.2.1.59), encoded by WP_058463036.1.
- Dihydroxyacetone phosphate <-> Glyceraldehyde 3-phosphate in the cytosol. Triose-phosphate isomerase (EC 5.3.1.1), encoded by WP_058462934.1.